AMP biosynthesis via salvage pathway in Nitratireductor indicus C115

Class: Purine metabolism. Proteins placed by automatic annotation (unreviewed entries).

Sub-pathway: AMP from ADP
Step 1 of 1: adenylate kinase (EC 2.7.4.3). Genes: adk (NA8A_21456, K2PGS8)
  AMP + ATP = 2 ADP [RHEA:12973]

Sub-pathway: AMP from adenine
Step 1 of 1: adenine phosphoribosyltransferase (EC 2.4.2.7). Genes: apt (NA8A_06163, K2P0B8)
  AMP + diphosphate = 5-phospho-alpha-D-ribose 1-diphosphate + adenine [RHEA:16609]
